# Mycolic acid biosynthesis - Desulfofundulus kuznetsovii
KEGG pathway dku00074
Organism: Desulfofundulus kuznetsovii (Prokaryotes > Bacteria > Clostridia > Desulfofundulus)
Projected from a reference pathway through KEGG orthologs, so not all of it need apply to this organism.
Class: Metabolism > Lipid metabolism

[Reactions]
Malonyl-CoA + Acyl-carrier protein => Malonyl-[acyl-carrier protein]. Malonyl-CoA + Acyl-carrier protein <=> CoA + Malonyl-[acyl-carrier protein] (R01626, EC 2.3.1.39). Catalysed by [acyl-carrier-protein] S-malonyltransferase: Desku_2295.
Apo-[acyl-carrier protein] => Acyl-carrier protein. CoA + Apo-[acyl-carrier protein] <=> Adenosine 3',5'-bisphosphate + Acyl-carrier protein (R01625, EC 2.7.8.7). Catalysed by holo-[acyl-carrier protein] synthase: Desku_2839.

[Other genes on the map]
Desku_2293: Acyl carrier protein [K02078]
